Organism: Eragrostis curvula
Source: MapMan bin assignment (PLAZA 5.0)

Aspartate oxidase (1):
EJB05_25341

Quinolinate phosphoribosyl transferase (1):
EJB05_43883

MapMan bin: Coenzyme metabolism > NAD/NADP biosynthesis > de-novo pathway
Identifier: 7.9.1
Parent bin: Coenzyme metabolism > NAD/NADP biosynthesis
Child terms with annotated genes: Coenzyme metabolism > NAD/NADP biosynthesis > de-novo pathway > aspartate oxidase (1); Coenzyme metabolism > NAD/NADP biosynthesis > de-novo pathway > quinolinate phosphoribosyl transferase (1)
